AGORA2 Clostridium senegalense JC122: Nucleotide salvage pathway
Organism: Clostridium senegalense JC122
4 reactions and 5 genes.

1. Adenine Phosphoribosyltransferase (ADPT), EC 2.4.2.7, 2.4.2.8
   Adenine + 5-Phospho-alpha-D-ribose 1-diphosphate -> AMP + Diphosphate  (cytosol)
   Genes: CSGHG_RS04180

2. Guanine Phosphoribosyltransferase (GUAPRT), EC 2.4.2.22, 2.4.2.7, 2.4.2.8
   Guanine + 5-Phospho-alpha-D-ribose 1-diphosphate -> GMP + Diphosphate  (cytosol)
   Genes: CSGHG_RS04300 or CSGHG_RS16220

3. Hypoxanthine Phosphoribosyltransferase (Hypoxanthine) (HXPRT), EC 2.4.2.8
   Hypoxanthine + 5-Phospho-alpha-D-ribose 1-diphosphate -> IMP + Diphosphate  (cytosol)
   Genes: CSGHG_RS16220 or CSGHG_RS04300

4. uracil phosphoribosyltransferase (UPPRT), EC 2.4.2.9
   5-Phospho-alpha-D-ribose 1-diphosphate + uracil -> Diphosphate + UMP  (cytosol)
   Genes: (CSGHG_RS07485 or CSGHG_RS02345) and CSGHG_RS02345